Responses to stimuli: abiotic stimuli and stresses

Organism: Marchantia polymorpha
Source: Plant Reactome R-MPO-8932729; GO: response to stimulus (GO:0050896)

Inferred computationally, by protein orthology, from the curated rice pathway; names of forms and residue numbers follow that pathway's proteins.

Contains the pathways:
- Response to cold temperature
- Response to Drought
- Flowering under drought stress
- Response to heavy metals
- Response to salinity
- Gravitropism under normal or artificial gravity environments

Participating genes (sub-pathways included) (75): Mp1g02580, Mp1g04300, Mp1g05630, Mp1g06190, Mp1g06270, Mp1g12880, Mp1g13260, Mp1g14140, Mp1g14840, Mp1g14910, Mp1g15530, Mp1g16880, Mp1g23640, Mp1g24460, Mp1g25870, Mp2g03180, Mp2g03280, Mp2g07720, Mp2g08960, Mp2g12650, Mp2g16090, Mp2g16350, Mp2g20000, Mp2g22820, Mp2g23600, Mp3g02870, Mp3g05610, Mp3g08480, Mp3g08530, Mp3g09040, Mp3g09460, Mp3g21170, Mp3g21660, Mp3g25350, Mp4g03020, Mp4g04450, Mp4g04470, Mp4g08890, Mp4g10120, Mp4g10310, Mp4g11110, Mp4g11210, Mp4g12230, Mp4g16940, Mp4g17210, Mp4g20740, Mp5g03090, Mp5g03310, Mp5g08860, Mp5g10560, Mp5g10910, Mp5g16950, Mp5g22730, Mp6g02590, Mp6g02620, Mp6g04030, Mp6g04050, Mp6g15320, Mp7g01510, Mp7g10130, Mp7g11150, Mp7g12840, Mp7g13860, Mp7g14090, Mp7g15230, Mp7g17410, Mp7g18120, Mp8g05490, Mp8g09900, Mp8g10640, Mp8g11200, Mp8g13470, MpUg00130, MpVg00730, PGM1
Oryza sativa Japonica Group genes: RBOHE, RBOHF